Fatty acid biosynthesis in Lachnospira eligens ATCC 27750

Class: Lipid metabolism. Proteins placed by automatic annotation (unreviewed entries).

Member: beta-ketoacyl-[acyl-carrier-protein] synthase III (EC 2.3.1.180). Genes: fabH (EUBELI_01723, C4Z3C4)
  malonyl-[ACP] + acetyl-CoA + H(+) = 3-oxobutanoyl-[ACP] + CO2 + CoA [RHEA:12080]
Member: 3-oxoacyl-[acyl-carrier-protein] reductase (EC 1.1.1.100). Genes: EUBELI_01720 (C4Z3C1)
  a (3R)-hydroxyacyl-[ACP] + NADP(+) = a 3-oxoacyl-[ACP] + NADPH + H(+) [RHEA:17397]
Member: beta-ketoacyl-[acyl-carrier-protein] synthase I (EC 2.3.1.41); beta-ketoacyl-[acyl-carrier-protein] synthase II (EC 2.3.1.179). Genes: EUBELI_01719 (C4Z3C0)
  a fatty acyl-[ACP] + malonyl-[ACP] + H(+) = a 3-oxoacyl-[ACP] + holo-[ACP] + CO2 [RHEA:22836]
  (9Z)-hexadecenoyl-[ACP] + malonyl-[ACP] + H(+) = 3-oxo-(11Z)-octadecenoyl-[ACP] + holo-[ACP] + CO2 [RHEA:55040]
Other members. Genes: acpP (EUBELI_01060, C4Z0E8), EUBELI_01727 (C4Z3C8), acpP (EUBELI_01728, C4Z3C9)
